Organism: Rhodoluna lacicola MWH-Ta8, genome GCF_000699505.1 (Actinomycetota); 4 of 7 orthologous groups of one pathway present.

- SsuD, Pyrimidine monooxygenase RutA (COG2141; EC 1.14.99.46): RHOLA_RS06455 (WP_227818777.1, 353 aa)
  (1) uracil + FMNH2 + NADH + O2 = (Z)-3-ureidoacrylate + FMN + NAD(+) + H2O + H(+). (2) thymine + FMNH2 + NADH + O2 = (Z)-2-methylureidoacrylate + FMN + NAD(+) + H2O + H(+)
- RidA, Enamine deaminase RidA (COG0251; EC 3.5.99.10): RHOLA_RS01585 (WP_038501930.1, 153 aa), RHOLA_RS03300 (WP_038502325.1, 130 aa)
  (1) 2-iminobutanoate + H2O = 2-oxobutanoate + NH4(+). (2) 2-iminopropanoate + H2O = pyruvate + NH4(+)
- NfnB, Malonic semialdehyde reductase (COG0778; EC 1.1.1.298): RHOLA_RS06270 (WP_038503208.1, 195 aa)
  3-hydroxypropanoate + NADP(+) = 3-oxopropanoate + NADPH + H(+)
- RutF, NADH-flavin reductase (COG1853; EC 1.5.1.42): RHOLA_RS04220 (WP_038502560.1, 168 aa)
  FMNH2 + NAD(+) = FMN + NADH + 2 H(+)
Not found in this genome: PncA (COG1335), YdfG (COG4221), UraA (COG2233)

Pathway or system: Pyrimidine degradation.
